A KEGG organism pathway
Organism: Mycoplasmopsis cynos (Prokaryotes > Bacteria > Mycoplasmatota > Mycoplasmopsis)
The steps and any description are KEGG's general ones. This genome's genes are matched to them by orthology.

Genes
  MCYN0627 (MCYN_0627): ATP synthase subunit A [K02111; EC 7.1.2.2, 7.2.2.1]
  MCYN0313 (MCYN_0313): ATP synthase subunit alpha [K02111; EC 7.1.2.2, 7.2.2.1]
  MCYN0626 (MCYN_0626): ATP synthase subunit B [K02112; EC 7.1.2.2, 7.2.2.1]
  MCYN0315 (MCYN_0315): ATP synthase subunit beta [K02112; EC 7.1.2.2, 7.2.2.1]
  MCYN0314 (MCYN_0314): ATP synthase gamma chain [K02115]
  MCYN0312 (MCYN_0312): ATP synthase subunit delta [K02113]
  MCYN0316 (MCYN_0316): ATP synthase epsilon chain [K02114]
  MCYN0309 (MCYN_0309): ATP synthase, A subunit [K02108]
  MCYN0311 (MCYN_0311): ATP synthase subunit b [K02109]
  MCYN0310 (MCYN_0310): ATP synthase subunit c [K02110]
  MCYN0807 (MCYN_0807): Inorganic pyrophosphatase [K01507; EC 3.6.1.1]

Name of this pathway: Oxidative phosphorylation - Mycoplasmopsis cynos
KEGG pathway mcy00190
Class: Metabolism > Energy metabolism

Modules complete in this genome
  F-type ATPase, prokaryotes and chloroplasts (M00157)
